Pathway: Glycine, serine and threonine metabolism - Streptococcus zhangguiae
KEGG pathway szg00260
Organism: Streptococcus zhangguiae (Prokaryotes > Bacteria > Bacilli > Streptococcus)
Derived from the reference map by orthology, which does not show that the pathway is active here.
Only part of this genome's gene assignments is listed here.
Class: Metabolism > Amino acid metabolism

[Serine biosynthesis, glycerate-3P => serine (module M00020, complete in this genome)]
(1) 3-Phospho-D-glycerate <=> 3-Phosphonooxypyruvate. 3-Phospho-D-glycerate + NAD+ <=> 3-Phosphonooxypyruvate + NADH + H+ (R01513, EC 1.1.1.95). Catalysed by D-3-phosphoglycerate dehydrogenase / 2-oxoglutarate reductase: J5M87_02160.
(2) 3-Phosphonooxypyruvate <=> O-Phospho-L-serine. O-Phospho-L-serine + 2-Oxoglutarate <=> 3-Phosphonooxypyruvate + L-Glutamate (R04173, EC 2.6.1.52). Catalysed by phosphoserine aminotransferase: serC (J5M87_07550).
(3) O-Phospho-L-serine => L-Serine. O-Phospho-L-serine + H2O <=> L-Serine + Orthophosphate (R00582, EC 3.1.3.3). Catalysed by phosphoserine phosphatase: serB (J5M87_06165).

[Further reactions]
L-Serine => Pyruvate. L-Serine <=> Pyruvate + Ammonia (R00220, EC 4.3.1.17, 4.3.1.19). Catalysed by L-serine dehydratase: sdaAB (J5M87_09645), sdaAA (J5M87_09650); threonine dehydratase: ilvA (J5M87_01770).
Dihydrolipoylprotein => Lipoylprotein. Dihydrolipoylprotein + NAD+ <=> Lipoylprotein + NADH + H+ (R03815, EC 1.8.1.4). Catalysed by dihydrolipoyl dehydrogenase: lpdA (J5M87_08365).
L-Threonine => 2-Oxobutanoate. L-Threonine <=> 2-Oxobutanoate + Ammonia (R00996, EC 4.3.1.19). Catalysed by threonine dehydratase: ilvA.

[Modules complete in this genome]
Serine biosynthesis, glycerate-3P => serine (M00020)
